Naphthalene degradation - Mycetocola zhujimingii
KEGG pathway myl00626
Organism: Mycetocola zhujimingii (Prokaryotes > Bacteria > Actinomycetota > Mycetocola)
Projected from a reference pathway through KEGG orthologs, so not all of it need apply to this organism.
Class: Metabolism > Xenobiotics biodegradation and metabolism

Reactions
- 1-Hydroxymethylnaphthalene => 1-Naphthaldehyde. 1-Hydroxymethylnaphthalene + NAD+ <=> 1-Naphthaldehyde + NADH + H+ (R06917, EC 1.1.1.1). Catalysed by alcohol dehydrogenase, propanol-preferring: C3E77_08290, C3E77_08380, C3E77_14820.
- (2-Naphthyl)methanol => 2-Naphthaldehyde. (2-Naphthyl)methanol + NAD+ <=> 2-Naphthaldehyde + NADH + H+ (R06927, EC 1.1.1.1). Catalysed by alcohol dehydrogenase, propanol-preferring: C3E77_08290, C3E77_08380, C3E77_14820.
